Organism: Lupinus albus
Source: MapMan bin assignment (PLAZA 5.0)

Genes assigned to this bin (6):
Lalb_Chr17g0343061, Lalb_Chr01g0003451, Lalb_Chr18g0047901, Lalb_Chr04g0258611, Lalb_Chr03g0026391, Lalb_Chr12g0210671

MapMan bin: Solute transport > carrier-mediated transport > CDF superfamily > CDF family > zinc cation transporter (Zn-CDF)
Identifier: 24.2.9.2.3
Parent bin: Solute transport > carrier-mediated transport > CDF superfamily > CDF family
